Organism: Coniochaeta ligniaria NRRL 30616. Proteins placed by automatic annotation (unreviewed entries).

Other members. Genes: CONLIGDRAFT_593823 (A0A1J7IXS2), CONLIGDRAFT_47617 (A0A1J7K0K5)

Pathway: protein neddylation (protein modification) in Coniochaeta ligniaria NRRL 30616.
